L-methionine biosynthesis via salvage pathway in Thalassobius vesicularis

Class: Amino-acid biosynthesis. Proteins placed by automatic annotation (unreviewed entries).

Sub-pathway: S-methyl-5-thio-alpha-D-ribose 1-phosphate from S-methyl-5'-thioadenosine (phosphorylase route)
Step 1 of 1: S-methyl-5'-thioadenosine phosphorylase (EC 2.4.2.28). Genes: mtnP (E7681_13685, A0A4S3M958)
  S-methyl-5'-thioadenosine + phosphate = 5-(methylsulfanyl)-alpha-D-ribose 1-phosphate + adenine [RHEA:11852]
